Starch and sucrose metabolism in Pseudomonas tohonis
Subsystem of 2725477.13 (emmamglass/ProbioticsAndWomensHealth), a genome-scale metabolic model of Pseudomonas tohonis. It holds 12 reactions and 14 genes.
The model file names no subsystems; reactions are grouped by the subsystem or pathway that their identifiers have in BiGG, VMH, KEGG or MetaCyc, so a group may be only a fragment of its pathway.
Identifiers like acm:AciX9_0202 are KEGG genes, often of other species, which seem to stand in for this genome's matching genes.

- Brachiose + H2O <-> beta-D-Glucose + ALPHA-D-GLUCOSE in the cytosol. Isomaltose 6-alpha-D-glucanohydrolase (EC 3.2.1.10), encoded by acm:AciX9_0202.
- CELB + H2O <-> 2 beta-D-Glucose in the cytosol. Cellobiose Glucohydrolase (EC 3.2.1.21), encoded by noa:BKM31_32915.
- H2O + Sucrose <-> FRUCTOSE + ALPHA-D-GLUCOSE in the cytosol. R06088 (EC 3.2.1.20, 3.2.1.26, 3.2.1.48), encoded by porl:BG023_111164 or lkm:EFP84_04160 or asg:FB03_08535 or kpj:N559_3834 or laj:A0128_12275.
- H2O + Maltose <-> 2 ALPHA-D-GLUCOSE in the cytosol. maltose glucohydrolase (EC 3.2.1.20), encoded by asg:FB03_08535.
- Maltose <-> TRHL in the cytosol. Maltose alpha-D-glucosylmutase (EC 5.4.99.16), encoded by pall:UYA_12730.
- Trehalose 6-phosphate + H2O <-> Phosphate + TRHL in the cytosol. R06228 (EC 3.1.3.12), encoded by mmv:MYCMA_12645.
- Amylose + Glucose-1-phosphate <-> Phosphate + Starch in the cytosol. 1,4-alpha-D-Glucan:orthophosphate alpha-D-glucosyltransferase (EC 2.4.1.1), encoded by pfv:Psefu_2824 or pfv:Psefu_2791.
- beta-D-Glucose 1-phosphate <-> beta-D-Glucose 6-phosphate in the cytosol. beta-D-Glucose 1-phosphate 1,6-phosphomutase (EC 5.4.2.6), encoded by mbur:EQU24_09065.
- 6-Phosphosucrose + H2O -> Phosphate + Sucrose in the cytosol. Sucrose-Phosphatase (EC 3.1.3.24), encoded by nwr:E3U44_09995.
- UDPglucuronate <-> UDPgalacturonate in the cytosol. UDP glucuronic epimerase (EC 5.1.3.6), encoded by deo:CAY53_10930.
- H2O + 6-Phosphosucrose <-> D-glucose-6-phosphate + D-Fructose in the cytosol. Beta-Fructofuranosidase (EC 3.2.1.26), encoded by kpj:N559_3834.
- D-Glucoside + H2O <-> ROH + D-Glucose in the cytosol. D-Glucoside glucohydrolase (EC 3.2.1.21), encoded by noa:BKM31_32915.